Riboflavin metabolism - Dietzia timorensis
KEGG pathway dtm00740
Organism: Dietzia timorensis (Prokaryotes > Bacteria > Actinomycetota > Dietzia)
Derived from the reference map by orthology, which does not show that the pathway is active here.
Class: Metabolism > Metabolism of cofactors and vitamins

## Riboflavin biosynthesis, plants and bacteria, GTP => riboflavin/FMN/FAD (module M00125, partly present)
(1) GTP => 2,5-Diamino-6-(5-phospho-D-ribosylamino)pyrimidin-4(3H)-one. GTP + 4 H2O <=> Formate + 2,5-Diamino-6-(5-phospho-D-ribosylamino)pyrimidin-4(3H)-one + 2 Orthophosphate (R00425, EC 3.5.4.25). Catalysed by 3,4-dihydroxy 2-butanone 4-phosphate synthase / GTP cyclohydrolase II: BJL86_1709.
(2) 2,5-Diamino-6-(5-phospho-D-ribosylamino)pyrimidin-4(3H)-one => 5-Amino-6-(5'-phosphoribosylamino)uracil. 2,5-Diamino-6-(5-phospho-D-ribosylamino)pyrimidin-4(3H)-one + H2O <=> 5-Amino-6-(5'-phosphoribosylamino)uracil + Ammonia (R03459, EC 3.5.4.26). Catalysed by diaminohydroxyphosphoribosylaminopyrimidine deaminase / 5-amino-6-(5-phosphoribosylamino)uracil reductase: BJL86_1711.
(3) 5-Amino-6-(5'-phosphoribosylamino)uracil => 5-Amino-6-(5'-phospho-D-ribitylamino)uracil. 5-Amino-6-(5'-phospho-D-ribitylamino)uracil + NADP+ <=> 5-Amino-6-(5'-phosphoribosylamino)uracil + NADPH + H+ (R03458, EC 1.1.1.193). Catalysed by diaminohydroxyphosphoribosylaminopyrimidine deaminase / 5-amino-6-(5-phosphoribosylamino)uracil reductase: BJL86_1711.
(4) 5-Amino-6-(5'-phospho-D-ribitylamino)uracil => 5-Amino-6-(1-D-ribitylamino)uracil. Reaction R07280. No gene is listed for this step.
(5) New starting compound: D-Ribulose 5-phosphate => L-3,4-Dihydroxybutan-2-one 4-phosphate. D-Ribulose 5-phosphate <=> L-3,4-Dihydroxybutan-2-one 4-phosphate + Formate (R07281, EC 4.1.99.12). Catalysed by 3,4-dihydroxy 2-butanone 4-phosphate synthase / GTP cyclohydrolase II: BJL86_1709.
(6) 5-Amino-6-(1-D-ribitylamino)uracil + L-3,4-Dihydroxybutan-2-one 4-phosphate => 6,7-Dimethyl-8-(D-ribityl)lumazine. 5-Amino-6-(1-D-ribitylamino)uracil + L-3,4-Dihydroxybutan-2-one 4-phosphate <=> 6,7-Dimethyl-8-(D-ribityl)lumazine + 2 H2O + Orthophosphate (R04457, EC 2.5.1.78). Catalysed by 6,7-dimethyl-8-ribityllumazine synthase: BJL86_1708.
(7) 6,7-Dimethyl-8-(D-ribityl)lumazine => Riboflavin. 2 6,7-Dimethyl-8-(D-ribityl)lumazine <=> Riboflavin + 5-Amino-6-(1-D-ribitylamino)uracil (R00066, EC 2.5.1.9). Catalysed by riboflavin synthase: BJL86_1710.
(8) Riboflavin => FMN. ATP + Riboflavin <=> ADP + FMN (R00549, EC 2.7.1.26). Catalysed by riboflavin kinase / FMN adenylyltransferase: BJL86_1817.
(9) FMN => FAD. ATP + FMN <=> Diphosphate + FAD (R00161, EC 2.7.7.2). Catalysed by riboflavin kinase / FMN adenylyltransferase: BJL86_1817.

## Further reactions
  Reduced FMN => Dimethylbenzimidazole. Reduced FMN + Oxygen <=> Dimethylbenzimidazole + D-Erythrose 4-phosphate + H2O (R09083, EC 1.13.11.79). Catalysed by 5,6-dimethylbenzimidazole synthase: BJL86_3103.
  FMN => Reduced FMN. Reduced FMN + NADP+ <=> FMN + NADPH + H+ (R05706, EC 1.5.1.38). Catalysed by FMN reductase: BJL86_1323, BJL86_1578.
  Prenol => Dimethylallyl phosphate. Prenol + ATP <=> Dimethylallyl phosphate + ADP (R12897, EC 2.7.1.-). Catalysed by hydroxyethylthiazole kinase: BJL86_0935.
